Organism: Legionella steelei. Proteins placed by automatic annotation (unreviewed entries).

Sub-pathway: D-ribose 5-phosphate from D-ribulose 5-phosphate (non-oxidative stage)
Step 1 of 1: ribose-5-phosphate isomerase (EC 5.3.1.6). Genes: rpiA (Lste_2525, A0A0W0ZJS9)
  aldehydo-D-ribose 5-phosphate = D-ribulose 5-phosphate [RHEA:14657]

Sub-pathway: D-ribulose 5-phosphate from D-glucose 6-phosphate (oxidative stage)
Step 1 of 3: glucose-6-phosphate dehydrogenase (NADP(+)) (EC 1.1.1.49); glucose-6-phosphate dehydrogenase [NAD(P)(+)] (EC 1.1.1.363). Genes: zwf (Lste_0926, A0A0W0ZFG0)
  D-glucose 6-phosphate + NADP(+) = 6-phospho-D-glucono-1,5-lactone + NADPH + H(+) [RHEA:15841]
Step 2 of 3: 6-phosphogluconolactonase (EC 3.1.1.31). Genes: pgl (Lste_0927, A0A0W0ZFF6)
  6-phospho-D-glucono-1,5-lactone + H2O = 6-phospho-D-gluconate + H(+) [RHEA:12556]

Pathway: pentose phosphate pathway (carbohydrate degradation) in Legionella steelei.
